A KEGG organism pathway
Organism: Sclerotinia sclerotiorum (Eukaryotes > Fungi > Ascomycetes > Leotiomycetes)
Derived from the reference map by orthology, which does not show that the pathway is active here.

Reaction sequence 1
1) Acetyl-[acyl-carrier protein] + Malonyl-[acyl-carrier protein] => Acetoacetyl-[acp]. Acetyl-[acyl-carrier protein] + Malonyl-[acyl-carrier protein] <=> Acetoacetyl-[acp] + CO2 + Acyl-carrier protein (R04355, EC 2.3.1.179, 2.3.1.86). Catalysed by fatty acid synthase subunit alpha, fungi type: SS1G_13074; 3-oxoacyl-[acyl-carrier-protein] synthase II: SS1G_08792.
2) Acetoacetyl-[acp] <=> (3R)-3-Hydroxybutanoyl-[acyl-carrier protein]. (3R)-3-Hydroxybutanoyl-[acyl-carrier protein] + NADP+ <=> Acetoacetyl-[acp] + NADPH + H+ (R04533, EC 1.1.1.100, 2.3.1.86). Catalysed by 3-oxoacyl-[acyl-carrier protein] reductase: SS1G_06806, SS1G_12245, SS1G_13315; fatty acid synthase subunit alpha, fungi type: SS1G_13074.
3) (3R)-3-Hydroxybutanoyl-[acyl-carrier protein] <=> But-2-enoyl-[acyl-carrier protein]. (3R)-3-Hydroxybutanoyl-[acyl-carrier protein] <=> But-2-enoyl-[acyl-carrier protein] + H2O (R04428, EC 2.3.1.86). Catalysed by fatty acid synthase subunit beta, fungi type: SS1G_13073.
4) But-2-enoyl-[acyl-carrier protein] <=> Butyryl-[acp]. Butyryl-[acp] + NADP+ <=> But-2-enoyl-[acyl-carrier protein] + NADPH + H+ (R04430, EC 2.3.1.86, 1.3.1.-). Catalysed by fatty acid synthase subunit beta, fungi type: SS1G_13073; mitochondrial enoyl-[acyl-carrier protein] reductase / trans-2-enoyl-CoA reductase: SS1G_11336.
5) Butyryl-[acp] + Malonyl-[acyl-carrier protein] => 3-Oxohexanoyl-[acp]. Butyryl-[acp] + Malonyl-[acyl-carrier protein] <=> 3-Oxohexanoyl-[acp] + CO2 + Acyl-carrier protein (R04952, EC 2.3.1.179, 2.3.1.86). Catalysed by fatty acid synthase subunit alpha, fungi type: SS1G_13074; 3-oxoacyl-[acyl-carrier-protein] synthase II: SS1G_08792.
6) 3-Oxohexanoyl-[acp] <=> (3R)-3-Hydroxyhexanoyl-[acyl-carrier protein]. (3R)-3-Hydroxyhexanoyl-[acyl-carrier protein] + NADP+ <=> 3-Oxohexanoyl-[acp] + NADPH + H+ (R04953, EC 1.1.1.100, 2.3.1.86). Catalysed by 3-oxoacyl-[acyl-carrier protein] reductase: SS1G_06806, SS1G_12245, SS1G_13315; fatty acid synthase subunit alpha, fungi type: SS1G_13074.
7) (3R)-3-Hydroxyhexanoyl-[acyl-carrier protein] <=> trans-Hex-2-enoyl-[acp]. (3R)-3-Hydroxyhexanoyl-[acyl-carrier protein] <=> trans-Hex-2-enoyl-[acp] + H2O (R04954, EC 2.3.1.86). Catalysed by fatty acid synthase subunit beta, fungi type: SS1G_13073.
8) trans-Hex-2-enoyl-[acp] <=> Hexanoyl-[acp]. Hexanoyl-[acp] + NADP+ <=> trans-Hex-2-enoyl-[acp] + NADPH + H+ (R04956, EC 2.3.1.86, 1.3.1.-). Catalysed by fatty acid synthase subunit beta, fungi type: SS1G_13073; mitochondrial enoyl-[acyl-carrier protein] reductase / trans-2-enoyl-CoA reductase: SS1G_11336.
9) Hexanoyl-[acp] + Malonyl-[acyl-carrier protein] => 3-Oxooctanoyl-[acp]. Hexanoyl-[acp] + Malonyl-[acyl-carrier protein] <=> 3-Oxooctanoyl-[acp] + CO2 + Acyl-carrier protein (R04957, EC 2.3.1.179, 2.3.1.86). Catalysed by fatty acid synthase subunit alpha, fungi type: SS1G_13074; 3-oxoacyl-[acyl-carrier-protein] synthase II: SS1G_08792.
10) 3-Oxooctanoyl-[acp] <=> (3R)-3-Hydroxyoctanoyl-[acyl-carrier protein]. (3R)-3-Hydroxyoctanoyl-[acyl-carrier protein] + NADP+ <=> 3-Oxooctanoyl-[acp] + NADPH + H+ (R04536, EC 1.1.1.100, 2.3.1.86). Catalysed by 3-oxoacyl-[acyl-carrier protein] reductase: SS1G_06806, SS1G_12245, SS1G_13315; fatty acid synthase subunit alpha, fungi type: SS1G_13074.
11) (3R)-3-Hydroxyoctanoyl-[acyl-carrier protein] <=> trans-Oct-2-enoyl-[acp]. (3R)-3-Hydroxyoctanoyl-[acyl-carrier protein] <=> trans-Oct-2-enoyl-[acp] + H2O (R04537, EC 2.3.1.86). Catalysed by fatty acid synthase subunit beta, fungi type: SS1G_13073.
12) trans-Oct-2-enoyl-[acp] <=> Octanoyl-[acp]. Octanoyl-[acp] + NADP+ <=> trans-Oct-2-enoyl-[acp] + NADPH + H+ (R04959, EC 2.3.1.86, 1.3.1.-). Catalysed by fatty acid synthase subunit beta, fungi type: SS1G_13073; mitochondrial enoyl-[acyl-carrier protein] reductase / trans-2-enoyl-CoA reductase: SS1G_11336.
13) Octanoyl-[acp] + Malonyl-[acyl-carrier protein] => 3-Oxodecanoyl-[acp]. Octanoyl-[acp] + Malonyl-[acyl-carrier protein] <=> 3-Oxodecanoyl-[acp] + CO2 + Acyl-carrier protein (R04960, EC 2.3.1.179, 2.3.1.86). Catalysed by fatty acid synthase subunit alpha, fungi type: SS1G_13074; 3-oxoacyl-[acyl-carrier-protein] synthase II: SS1G_08792.
14) 3-Oxodecanoyl-[acp] <=> (3R)-3-Hydroxydecanoyl-[acyl-carrier protein]. (3R)-3-Hydroxydecanoyl-[acyl-carrier protein] + NADP+ <=> 3-Oxodecanoyl-[acp] + NADPH (R04534, EC 1.1.1.100, 2.3.1.86). Catalysed by 3-oxoacyl-[acyl-carrier protein] reductase: SS1G_06806, SS1G_12245, SS1G_13315; fatty acid synthase subunit alpha, fungi type: SS1G_13074.
15) (3R)-3-Hydroxydecanoyl-[acyl-carrier protein] <=> trans-Dec-2-enoyl-[acp]. (3R)-3-Hydroxydecanoyl-[acyl-carrier protein] <=> trans-Dec-2-enoyl-[acp] + H2O (R04535, EC 2.3.1.86). Catalysed by fatty acid synthase subunit beta, fungi type: SS1G_13073.
16) trans-Dec-2-enoyl-[acp] <=> Decanoyl-[acp]. Decanoyl-[acp] + NADP+ <=> trans-Dec-2-enoyl-[acp] + NADPH + H+ (R04962, EC 2.3.1.86, 1.3.1.-). Catalysed by fatty acid synthase subunit beta, fungi type: SS1G_13073; mitochondrial enoyl-[acyl-carrier protein] reductase / trans-2-enoyl-CoA reductase: SS1G_11336.
17) Decanoyl-[acp] + Malonyl-[acyl-carrier protein] => 3-Oxododecanoyl-[acp]. Decanoyl-[acp] + Malonyl-[acyl-carrier protein] <=> 3-Oxododecanoyl-[acp] + CO2 + Acyl-carrier protein (R04963, EC 2.3.1.179, 2.3.1.86). Catalysed by fatty acid synthase subunit alpha, fungi type: SS1G_13074; 3-oxoacyl-[acyl-carrier-protein] synthase II: SS1G_08792.
18) 3-Oxododecanoyl-[acp] <=> (3R)-3-Hydroxydodecanoyl-[acyl-carrier protein]. (3R)-3-Hydroxydodecanoyl-[acyl-carrier protein] + NADP+ <=> 3-Oxododecanoyl-[acp] + NADPH + H+ (R04964, EC 1.1.1.100, 2.3.1.86). Catalysed by 3-oxoacyl-[acyl-carrier protein] reductase: SS1G_06806, SS1G_12245, SS1G_13315; fatty acid synthase subunit alpha, fungi type: SS1G_13074.
19) (3R)-3-Hydroxydodecanoyl-[acyl-carrier protein] <=> trans-Dodec-2-enoyl-[acp]. (3R)-3-Hydroxydodecanoyl-[acyl-carrier protein] <=> trans-Dodec-2-enoyl-[acp] + H2O (R04965, EC 2.3.1.86). Catalysed by fatty acid synthase subunit beta, fungi type: SS1G_13073.
20) trans-Dodec-2-enoyl-[acp] <=> Dodecanoyl-[acyl-carrier protein]. Dodecanoyl-[acyl-carrier protein] + NADP+ <=> trans-Dodec-2-enoyl-[acp] + NADPH + H+ (R04725, EC 2.3.1.86, 1.3.1.-). Catalysed by fatty acid synthase subunit beta, fungi type: SS1G_13073; mitochondrial enoyl-[acyl-carrier protein] reductase / trans-2-enoyl-CoA reductase: SS1G_11336.
21) Dodecanoyl-[acyl-carrier protein] + Malonyl-[acyl-carrier protein] => 3-Oxotetradecanoyl-[acp]. Dodecanoyl-[acyl-carrier protein] + Malonyl-[acyl-carrier protein] <=> 3-Oxotetradecanoyl-[acp] + CO2 + Acyl-carrier protein (R04726, EC 2.3.1.179, 2.3.1.86). Catalysed by fatty acid synthase subunit alpha, fungi type: SS1G_13074; 3-oxoacyl-[acyl-carrier-protein] synthase II: SS1G_08792.
22) 3-Oxotetradecanoyl-[acp] <=> (3R)-3-Hydroxytetradecanoyl-[acyl-carrier protein]. (3R)-3-Hydroxytetradecanoyl-[acyl-carrier protein] + NADP+ <=> 3-Oxotetradecanoyl-[acp] + NADPH + H+ (R04566, EC 1.1.1.100, 2.3.1.86). Catalysed by 3-oxoacyl-[acyl-carrier protein] reductase: SS1G_06806, SS1G_12245, SS1G_13315; fatty acid synthase subunit alpha, fungi type: SS1G_13074.
23) (3R)-3-Hydroxytetradecanoyl-[acyl-carrier protein] <=> trans-Tetradec-2-enoyl-[acp]. (3R)-3-Hydroxytetradecanoyl-[acyl-carrier protein] <=> trans-Tetradec-2-enoyl-[acp] + H2O (R04568, EC 2.3.1.86). Catalysed by fatty acid synthase subunit beta, fungi type: SS1G_13073.
24) trans-Tetradec-2-enoyl-[acp] <=> Tetradecanoyl-[acp]. Tetradecanoyl-[acp] + NADP+ <=> trans-Tetradec-2-enoyl-[acp] + NADPH + H+ (R04967, EC 2.3.1.86, 1.3.1.-). Catalysed by fatty acid synthase subunit beta, fungi type: SS1G_13073; mitochondrial enoyl-[acyl-carrier protein] reductase / trans-2-enoyl-CoA reductase: SS1G_11336.
25) Tetradecanoyl-[acp] + Malonyl-[acyl-carrier protein] => 3-Oxohexadecanoyl-[acp]. Tetradecanoyl-[acp] + Malonyl-[acyl-carrier protein] <=> 3-Oxohexadecanoyl-[acp] + CO2 + Acyl-carrier protein (R04968, EC 2.3.1.179, 2.3.1.86). Catalysed by fatty acid synthase subunit alpha, fungi type: SS1G_13074; 3-oxoacyl-[acyl-carrier-protein] synthase II: SS1G_08792.
26) 3-Oxohexadecanoyl-[acp] <=> (3R)-3-Hydroxypalmitoyl-[acyl-carrier protein]. (3R)-3-Hydroxypalmitoyl-[acyl-carrier protein] + NADP+ <=> 3-Oxohexadecanoyl-[acp] + NADPH + H+ (R04543, EC 1.1.1.100, 2.3.1.86). Catalysed by 3-oxoacyl-[acyl-carrier protein] reductase: SS1G_06806, SS1G_12245, SS1G_13315; fatty acid synthase subunit alpha, fungi type: SS1G_13074.
27) (3R)-3-Hydroxypalmitoyl-[acyl-carrier protein] <=> trans-Hexadec-2-enoyl-[acp]. (3R)-3-Hydroxypalmitoyl-[acyl-carrier protein] <=> trans-Hexadec-2-enoyl-[acp] + H2O (R04544, EC 2.3.1.86). Catalysed by fatty acid synthase subunit beta, fungi type: SS1G_13073.
28) trans-Hexadec-2-enoyl-[acp] <=> Hexadecanoyl-[acp]. Hexadecanoyl-[acp] + NADP+ <=> trans-Hexadec-2-enoyl-[acp] + NADPH + H+ (R04970, EC 2.3.1.86, 1.3.1.-). Catalysed by fatty acid synthase subunit beta, fungi type: SS1G_13073; mitochondrial enoyl-[acyl-carrier protein] reductase / trans-2-enoyl-CoA reductase: SS1G_11336.

Reaction sequence 2
1) Acetyl-CoA <=> Malonyl-CoA. ATP + Acetyl-CoA + HCO3- <=> ADP + Orthophosphate + Malonyl-CoA (R00742, EC 6.4.1.2). Catalysed by acetyl-CoA carboxylase / biotin carboxylase 1: SS1G_06348.
2) Malonyl-CoA => Malonyl-[acyl-carrier protein]. Malonyl-CoA + Acyl-carrier protein <=> CoA + Malonyl-[acyl-carrier protein] (R01626, EC 2.3.1.39, 2.3.1.86). Catalysed by [acyl-carrier-protein] S-malonyltransferase: SS1G_08176; fatty acid synthase subunit beta, fungi type: SS1G_13073.
3) From the substrate of step 1: Acetyl-CoA => Acetyl-[acyl-carrier protein]. Acetyl-CoA + Acyl-carrier protein <=> CoA + Acetyl-[acyl-carrier protein] (R01624, EC 2.3.1.86). Catalysed by fatty acid synthase subunit beta, fungi type: SS1G_13073.
4) Acetyl-[acyl-carrier protein] + Malonyl-[acyl-carrier protein] => Acetoacetyl-[acp]. Reaction R04355 (SS1G_13074, SS1G_08792), as in step 1 of reaction sequence 1.

Further reactions
- Hexadecanoic acid => Palmitoyl-CoA. ATP + Hexadecanoic acid + CoA <=> AMP + Palmitoyl-CoA + Diphosphate (R01280, EC 6.2.1.3). Catalysed by long-chain-fatty-acid---CoA ligase: SS1G_03735, SS1G_09944, SS1G_12315.
- Acyl-[acyl-carrier protein] + Malonyl-[acyl-carrier protein] => 3-Oxoacyl-[acyl-carrier protein]. Acyl-[acyl-carrier protein] + Malonyl-[acyl-carrier protein] <=> 3-Oxoacyl-[acyl-carrier protein] + CO2 + Acyl-carrier protein (R02768, EC 2.3.1.179). Catalysed by 3-oxoacyl-[acyl-carrier-protein] synthase II: SS1G_08792.
- 3-Oxoacyl-[acyl-carrier protein] <=> (3R)-3-Hydroxyacyl-[acyl-carrier protein]. (3R)-3-Hydroxyacyl-[acyl-carrier protein] + NADP+ <=> 3-Oxoacyl-[acyl-carrier protein] + NADPH + H+ (R02767, EC 1.1.1.100). Catalysed by 3-oxoacyl-[acyl-carrier protein] reductase: SS1G_06806, SS1G_12245, SS1G_13315.
- trans-2,3-Dehydroacyl-[acyl-carrier protein] <=> Acyl-[acyl-carrier protein]. Acyl-[acyl-carrier protein] + NADP+ <=> trans-2,3-Dehydroacyl-[acyl-carrier protein] + NADPH + H+ (R01404, EC 1.3.1.-). Catalysed by fatty acid synthase subunit beta, fungi type: SS1G_13073; mitochondrial enoyl-[acyl-carrier protein] reductase / trans-2-enoyl-CoA reductase: SS1G_11336.
- Hexadecanoyl-[acp] + Malonyl-[acyl-carrier protein] => 3-Oxostearoyl-[acp]. Hexadecanoyl-[acp] + Malonyl-[acyl-carrier protein] <=> 3-Oxostearoyl-[acp] + Acyl-carrier protein + CO2 (R07762, EC 2.3.1.179). Catalysed by 3-oxoacyl-[acyl-carrier-protein] synthase II: SS1G_08792.
- 3-Oxostearoyl-[acp] <=> (3R)-3-Hydroxyoctadecanoyl-[acyl-carrier protein]. 3-Oxostearoyl-[acp] + NADPH + H+ <=> (3R)-3-Hydroxyoctadecanoyl-[acyl-carrier protein] + NADP+ (R07763, EC 1.1.1.100). Catalysed by 3-oxoacyl-[acyl-carrier protein] reductase: SS1G_06806, SS1G_12245, SS1G_13315.
- Hexadecanoyl-[acp] => Palmitoyl-CoA. Hexadecanoyl-[acp] + CoA <=> Palmitoyl-CoA + Acyl-carrier protein (R10700, EC 2.3.1.86). Catalysed by fatty acid synthase subunit beta, fungi type: SS1G_13073.
- Long-chain fatty acid => Long-chain acyl-CoA. ATP + Long-chain fatty acid + CoA <=> AMP + Diphosphate + Long-chain acyl-CoA (R00390, EC 6.2.1.3). Catalysed by long-chain-fatty-acid---CoA ligase: SS1G_03735, SS1G_09944, SS1G_12315.
- Malonyl-CoA + Acetyl-CoA => Long-chain acyl-CoA. Acetyl-CoA + n Malonyl-CoA + 2n NADPH + 4n H+ <=> Long-chain acyl-CoA + n CoA + n CO2 + 2n NADP+ + n H2O (R05190, EC 2.3.1.86). Catalysed by fatty acid synthase subunit alpha, fungi type: SS1G_13074; fatty acid synthase subunit beta, fungi type: SS1G_13073.
- Malonate => Malonyl-CoA. ATP + Malonate + CoA <=> AMP + Diphosphate + Malonyl-CoA (R12300, EC 6.2.1.76, 6.2.1.-). Catalysed by malonyl-CoA/methylmalonyl-CoA synthetase: SS1G_04708.

Other genes on the map
- SS1G_11899: hypothetical protein [K03955]

Compounds on the reference map, across all species
Acetyl-CoA; Malonyl-CoA; Palmitoyl-CoA; Acyl-[acyl-carrier protein]; Acyl-carrier protein; Hexadecanoic acid; Malonate; Long-chain fatty acid; 3-Oxoacyl-[acyl-carrier protein]; trans-2,3-Dehydroacyl-[acyl-carrier protein]; (9Z)-Octadecenoic acid; Oleoyl-[acyl-carrier protein]; Malonyl-[acyl-carrier protein]; (3R)-3-Hydroxyacyl-[acyl-carrier protein]; Octadecanoic acid; Decanoic acid; Dodecanoic acid; Long-chain acyl-CoA; Acetyl-[acyl-carrier protein]; Octadecanoyl-[acyl-carrier protein]; cis-Dec-3-enoyl-[acp]; But-2-enoyl-[acyl-carrier protein]; (3R)-3-Hydroxybutanoyl-[acyl-carrier protein]; (3R)-3-Hydroxydecanoyl-[acyl-carrier protein]; (3R)-3-Hydroxyoctanoyl-[acyl-carrier protein]; (3R)-3-Hydroxypalmitoyl-[acyl-carrier protein]; (3R)-3-Hydroxytetradecanoyl-[acyl-carrier protein]; Dodecanoyl-[acyl-carrier protein]; Acetoacetyl-[acp]; Butyryl-[acp]; 3-Oxohexanoyl-[acp]; (3R)-3-Hydroxyhexanoyl-[acyl-carrier protein]; trans-Hex-2-enoyl-[acp]; Hexanoyl-[acp]; 3-Oxooctanoyl-[acp]; trans-Oct-2-enoyl-[acp]; Octanoyl-[acp]; 3-Oxodecanoyl-[acp]; trans-Dec-2-enoyl-[acp]; Decanoyl-[acp]; 3-Oxododecanoyl-[acp]; (3R)-3-Hydroxydodecanoyl-[acyl-carrier protein]; trans-Dodec-2-enoyl-[acp]; 3-Oxotetradecanoyl-[acp]; trans-Tetradec-2-enoyl-[acp]; Tetradecanoyl-[acp]; 3-Oxohexadecanoyl-[acp]; trans-Hexadec-2-enoyl-[acp]; Hexadecanoyl-[acp]; Octanoic acid; Tetradecanoic acid; (9Z)-Hexadecenoic acid; 3-Oxostearoyl-[acp]; (3R)-3-Hydroxyoctadecanoyl-[acyl-carrier protein]; (2E)-Octadecenoyl-[acp]; Hexadecenoyl-[acyl-carrier protein]; Long-chain acyl-[acyl-carrier protein]; n-7 Unsaturated acyl-[acyl-carrier protein]

This pathway is Fatty acid biosynthesis - Sclerotinia sclerotiorum.
KEGG pathway ssl00061
Class: Metabolism > Lipid metabolism

Modules complete in this genome
- beta-Oxidation, acyl-CoA synthesis (M00086)
- Fatty acid biosynthesis, initiation (M00082)
- Fatty acid biosynthesis, elongation (M00083)

Related pathways
- Citrate cycle (TCA cycle); Fatty acid elongation; Fatty acid degradation; beta-Alanine metabolism; Glycerolipid metabolism; Glycerophospholipid metabolism; Pyruvate metabolism; Lipoic acid metabolism
